# Cell cycle organisation > cytokinesis

Organism: Vanilla planifolia
Source: MapMan bin assignment (PLAZA 5.0)

Cell cycle organisation > cytokinesis > preprophase microtubule organization (19):
HPP92_000823, HPP92_003023, HPP92_003277, HPP92_006109, HPP92_006464, HPP92_011128, HPP92_016541, HPP92_016927, HPP92_017944, HPP92_018014, HPP92_018503, HPP92_019468, HPP92_019786, HPP92_022918, HPP92_022930, HPP92_023990, HPP92_026673, HPP92_027293, HPP92_027294

Cell cycle organisation > cytokinesis > cell-plate formation (34):
HPP92_012537, HPP92_023558, HPP92_025659, HPP92_020360, HPP92_009606, HPP92_012528, HPP92_010981, HPP92_016062, HPP92_008812, HPP92_000970, HPP92_022667, HPP92_013014, HPP92_014215, HPP92_014867, HPP92_023993, HPP92_000714, HPP92_024365, HPP92_000967, HPP92_023825, HPP92_022649, HPP92_006599, HPP92_003220, HPP92_026015, HPP92_027775, HPP92_022442,
HPP92_023896, HPP92_007936, HPP92_021237, HPP92_001000, HPP92_017450, HPP92_001212, HPP92_023513, HPP92_028032, HPP92_026474

Cell cycle organisation > cytokinesis > phragmoplast microtubule organization (14):
- HPP92_000413
- HPP92_004551
- HPP92_008318
- HPP92_008321
- HPP92_012912
- HPP92_015462
- HPP92_016802
- HPP92_016822
- HPP92_017979
- HPP92_018727
- HPP92_025279
- HPP92_026712
- HPP92_028518
- HPP92_028529

Cell cycle organisation > cytokinesis > phragmoplast disassembly (12):
- HPP92_001757
- HPP92_003288
- HPP92_003605
- HPP92_003965
- HPP92_004050
- HPP92_007681
- HPP92_008923
- HPP92_013899
- HPP92_014417
- HPP92_014423
- HPP92_019913
- HPP92_028538

Cell cycle organisation > cytokinesis > endoplasmic reticulum (ER) reorganisation (23):
- HPP92_000948
- HPP92_000973
- HPP92_001007
- HPP92_002548
- HPP92_002564
- HPP92_002825
- HPP92_002883
- HPP92_002894
- HPP92_003919
- HPP92_004771
- HPP92_006468
- HPP92_006469
- HPP92_007256
- HPP92_007260
- HPP92_007261
- HPP92_008558
- HPP92_011976
- HPP92_012567
- HPP92_012838
- HPP92_015438
- HPP92_015685
- HPP92_018185
- HPP92_023964

Identifier: 13.4
Parent bin: Cell cycle organisation
Child terms with annotated genes: Cell cycle organisation > cytokinesis > preprophase microtubule organization (19); Cell cycle organisation > cytokinesis > cell-plate formation (34); Cell cycle organisation > cytokinesis > phragmoplast microtubule organization (14); Cell cycle organisation > cytokinesis > phragmoplast disassembly (12); Cell cycle organisation > cytokinesis > endoplasmic reticulum (ER) reorganisation (23)
